Organism: Bos taurus

Inferred computationally, by protein orthology, from the curated human pathway; names of forms and residue numbers follow that pathway's proteins.

Steps in order:

Step 1: Association of Cyclin A:phospho-Cdk2(Thr 160) with E2F1/E2F3
Reaction: CCNA:p-T160-CDK2 + E2F1/E2F3 → CCNA:p-T160-CDK2:E2F1/E2F3
Compartment: nucleoplasm
Where:
  CCNA:p-T160-CDK2 = complex of CCNA, p-T160-CDK2
  CCNA = any of CCNA1, CCNA2
  p-T160-CDK2: with O-phospho-L-threonine at 160
  E2F1/E2F3 = any of E2F1, E2F3
  CCNA:p-T160-CDK2:E2F1/E2F3 = complex of CCNA:p-T160-CDK2, E2F1/E2F3
PMID: 7958856, 8033208
Followed by: step 2

Step 2: Phosphorylation of E2F1/E2F3 by Cyclin A:phosph-Cdk2(Thr 160)
Reaction: ATP + CCNA:p-T160-CDK2:E2F1/E2F3 → CCNA:p-T160-CDK2:p-E2F1/p-E2F3 + ADP
Compartment: nucleoplasm
Catalyst: CCNA:p-T160-CDK2:E2F1/E2F3, cyclin-dependent protein serine/threonine kinase activity (active unit: p-T160-CDK2) (EC 2.7.11.22)
Where:
  CCNA:p-T160-CDK2:p-E2F1/p-E2F3 = complex of CCNA:p-T160-CDK2, p-E2F1/p-E2F3
  p-E2F1/p-E2F3 = any of p-E2F1, p-E2F3
  p-E2F1: with phosphorylated residue
  p-E2F3: with phosphorylated residue
PMID: 7958856, 8033208

Participating genes (5): CCNA1, CCNA2, CDK2, E2F1, E2F3

Pathway: G2 Phase
Reactome R-BTA-68911; GO: regulation of mitotic cell cycle (GO:0007346)

Part of: Mitotic G2-G2/M phases

PMID: 12921238, 27626033